Tetrahydrofolate interconversion in Luteimonas yindakuii

Class: One-carbon metabolism. Proteins placed by automatic annotation (unreviewed entries).

Member: glycine hydroxymethyltransferase (EC 2.1.2.1). Genes: glyA (E4582_08650, A0A4Z1R5C6)
  (6R)-5,10-methylene-5,6,7,8-tetrahydrofolate + glycine + H2O = (6S)-5,6,7,8-tetrahydrofolate + L-serine [RHEA:15481]
Member: methylenetetrahydrofolate reductase (NADH) (EC 1.5.1.54); methylenetetrahydrofolate reductase [NAD(P)H] (EC 1.5.1.20). Genes: metF (E4582_11080, A0A4Z1RFB7)
  (6S)-5-methyl-5,6,7,8-tetrahydrofolate + NAD(+) = (6R)-5,10-methylene-5,6,7,8-tetrahydrofolate + NADH + H(+) [RHEA:19821]
Member: methylenetetrahydrofolate dehydrogenase (NADP(+)) (EC 1.5.1.5); methenyltetrahydrofolate cyclohydrolase (EC 3.5.4.9). Genes: folD (E4582_03530, A0A4Z1R2Q4)
  (6R)-5,10-methylene-5,6,7,8-tetrahydrofolate + NADP(+) = (6R)-5,10-methenyltetrahydrofolate + NADPH [RHEA:22812]
  (6R)-5,10-methenyltetrahydrofolate + H2O = (6R)-10-formyltetrahydrofolate + H(+) [RHEA:23700]
